Cationic antimicrobial peptide (CAMP) resistance - Actinosynnema mirum
KEGG pathway ami01503
Organism: Actinosynnema mirum (Prokaryotes > Bacteria > Actinomycetota > Actinosynnema)
Projected from a reference pathway through KEGG orthologs, so not all of it need apply to this organism.
Class: Human Diseases > Drug resistance: antimicrobial

Cationic antimicrobial peptides (CAMPs) play an important role in host defense against microbial infection and are key components of the innate immune response. These are found among all classes of life ranging from prokaryotes to humans. In addition to the natural peptides, thousands of synthetic variants have been produced. CAMPs weaken the integrity of the bacterial inner and outer membranes and subsequently kill bacterial cells. On the other hand, bacteria have developed a number of mechanisms against CAMPs. These resistance mechanisms include decreased affinity to CAMPs by substitution of anionic cell surface constituents with cationic molecules; biosynthesis and crosslinking of cell envelope components; external trapping mechanisms that bind or neutralize the CAMPs by direct secretion of proteins, or the release of CAMPs binding molecules from the host cell surface; membrane efflux pumps; and production of peptidases.

Genes:
* Amir_7088: N-acetylmuramoyl-L-alanine amidase [K01448; EC 3.5.1.28]
* Amir_3394: phosphatidylglycerol lysyltransferase [K14205; EC 2.3.2.3]
